Organism: Equus caballus

Receptors in cell-cell communication lists:
- CD27: listed by ConnectomeDB2025; inferred from the human pair; PMID 15723067, 7479974, 8120384, 8186199, 9767422, 9862673

Ligand: CD70